Clusters of the STRING functional association network
Organism: Kalmanozyma brasiliensis GHG001

Histidine metabolic process: V5EAA6_KALBG, V5EIR7_KALBG, V5EMB6_KALBG, V5ESG7_KALBG, V5EWS9_KALBG, V5F1Z8_KALBG
Mixed, incl. Citrate cycle (TCA cycle), and FMN-dependent dehydrogenase: V5E372_KALBG, V5E5C5_KALBG, V5E5K1_KALBG, V5E6S4_KALBG, V5E762_KALBG, V5E8C0_KALBG, V5E8R8_KALBG, V5EA27_KALBG, V5EAG5_KALBG, V5EB71_KALBG, V5ECE1_KALBG, V5ECE8_KALBG, V5ECM1_KALBG, V5EDT0_KALBG, V5EFI2_KALBG, V5EGV5_KALBG, V5EKD5_KALBG, V5ELA7_KALBG, V5EM05_KALBG, V5EN56_KALBG, V5ESA0_KALBG, V5ESF4_KALBG, V5ESY5_KALBG, V5ETH2_KALBG, V5ETV7_KALBG, V5ETZ3_KALBG, V5EVA6_KALBG, V5EVF3_KALBG, V5EVI3_KALBG, V5EVR9_KALBG, V5EVT5_KALBG, V5EVT7_KALBG, V5EWR0_KALBG, V5EWS5_KALBG, V5EXF2_KALBG, V5EY04_KALBG, V5EYF9_KALBG, V5EYK4_KALBG, V5EYT9_KALBG, V5EZ15_KALBG, V5EZ75_KALBG, V5EZP4_KALBG, V5F027_KALBG, V5F0D4_KALBG, V5F0D6_KALBG, V5F0J5_KALBG, V5F1C0_KALBG, V5F1E2_KALBG, V5F1L5_KALBG, V5F320_KALBG, V5F399_KALBG, V5F3F4_KALBG, V5GFM0_KALBG, V5GGR3_KALBG, V5GJH3_KALBG, V5GJZ4_KALBG, V5GK70_KALBG, V5GMV5_KALBG, V5GNR5_KALBG, V5GNY2_KALBG
Citrate cycle (TCA cycle), and Pyruvate dehydrogenase (acetyl-transferring) kinase activity: V5E372_KALBG, V5E5C5_KALBG, V5E5K1_KALBG, V5E6S4_KALBG, V5E762_KALBG, V5E8C0_KALBG, V5E8R8_KALBG, V5EAG5_KALBG, V5EB71_KALBG, V5ECE1_KALBG, V5ECE8_KALBG, V5ECM1_KALBG, V5EFI2_KALBG, V5EKD5_KALBG, V5EM05_KALBG, V5EN56_KALBG, V5ESY5_KALBG, V5ETH2_KALBG, V5ETV7_KALBG, V5ETZ3_KALBG, V5EVI3_KALBG, V5EVR9_KALBG, V5EVT5_KALBG, V5EVT7_KALBG, V5EWR0_KALBG, V5EWS5_KALBG, V5EXF2_KALBG, V5EY04_KALBG, V5EYK4_KALBG, V5EYT9_KALBG, V5EZ15_KALBG, V5EZP4_KALBG, V5F027_KALBG, V5F0D4_KALBG, V5F0J5_KALBG, V5F1C0_KALBG, V5F1E2_KALBG, V5F1L5_KALBG, V5F320_KALBG, V5F399_KALBG, V5F3F4_KALBG, V5GGR3_KALBG, V5GJH3_KALBG, V5GJZ4_KALBG, V5GNR5_KALBG, V5GNY2_KALBG
Tricarboxylic acid cycle, and Lysine biosynthetic process: V5E372_KALBG, V5E5K1_KALBG, V5E762_KALBG, V5E8C0_KALBG, V5E8R8_KALBG, V5EB71_KALBG, V5ECE1_KALBG, V5EFI2_KALBG, V5EKD5_KALBG, V5ETH2_KALBG, V5ETV7_KALBG, V5ETZ3_KALBG, V5EVI3_KALBG, V5EVT5_KALBG, V5EVT7_KALBG, V5EWR0_KALBG, V5EWS5_KALBG, V5EY04_KALBG, V5EYK4_KALBG, V5EYT9_KALBG, V5EZ15_KALBG, V5EZP4_KALBG, V5F027_KALBG, V5F0D4_KALBG, V5F0J5_KALBG, V5F1C0_KALBG, V5F1E2_KALBG, V5F1L5_KALBG, V5F399_KALBG, V5GGR3_KALBG, V5GJH3_KALBG, V5GJZ4_KALBG, V5GNR5_KALBG
Tricarboxylic acid cycle, and Aspartate metabolic process: V5E372_KALBG, V5E762_KALBG, V5E8C0_KALBG, V5E8R8_KALBG, V5EB71_KALBG, V5ECE1_KALBG, V5EFI2_KALBG, V5EKD5_KALBG, V5ETH2_KALBG, V5ETZ3_KALBG, V5EVI3_KALBG, V5EVT5_KALBG, V5EVT7_KALBG, V5EWR0_KALBG, V5EWS5_KALBG, V5EY04_KALBG, V5EYK4_KALBG, V5EYT9_KALBG, V5EZP4_KALBG, V5F027_KALBG, V5F0J5_KALBG, V5F1C0_KALBG, V5F1E2_KALBG, V5F1L5_KALBG, V5F399_KALBG, V5GGR3_KALBG, V5GJH3_KALBG, V5GNR5_KALBG
Tricarboxylic acid cycle: V5E372_KALBG, V5E762_KALBG, V5E8C0_KALBG, V5E8R8_KALBG, V5EB71_KALBG, V5ECE1_KALBG, V5ETZ3_KALBG, V5EVI3_KALBG, V5EVT5_KALBG, V5EWR0_KALBG, V5EWS5_KALBG, V5EY04_KALBG, V5EYK4_KALBG, V5EYT9_KALBG, V5EZP4_KALBG, V5F1L5_KALBG, V5F399_KALBG, V5GGR3_KALBG, V5GJH3_KALBG
Fumarate reductase complex, and succinyl-CoA metabolic process: V5E372_KALBG, V5EB71_KALBG, V5ECE1_KALBG, V5EVI3_KALBG, V5F1L5_KALBG, V5F399_KALBG
Aspartate metabolic process, and Malate metabolic process: V5E8C0_KALBG, V5E8R8_KALBG, V5ETZ3_KALBG, V5EWR0_KALBG, V5EYT9_KALBG
Mixed, incl. Citrate synthase, and acetate-CoA ligase activity: V5EFI2_KALBG, V5EKD5_KALBG, V5ETH2_KALBG, V5EVT7_KALBG, V5F027_KALBG, V5GNR5_KALBG
Lysine biosynthetic process, and Aconitase, domain 2: V5E5K1_KALBG, V5ETV7_KALBG, V5EZ15_KALBG, V5F0D4_KALBG, V5GJZ4_KALBG
Pyruvate dehydrogenase complex, and Dihydrolipoyl dehydrogenase complex: V5E5C5_KALBG, V5E6S4_KALBG, V5EAG5_KALBG, V5ECE8_KALBG, V5ECM1_KALBG, V5EM05_KALBG, V5EN56_KALBG, V5ESY5_KALBG, V5EXF2_KALBG, V5F320_KALBG
Pyruvate dehydrogenase complex: V5E6S4_KALBG, V5EAG5_KALBG, V5ECE8_KALBG, V5EN56_KALBG, V5F320_KALBG
FMN-dependent dehydrogenase, and FAD binding domain: V5EA27_KALBG, V5EDT0_KALBG, V5EGV5_KALBG, V5ELA7_KALBG, V5ESA0_KALBG, V5EVA6_KALBG, V5EVF3_KALBG, V5EYF9_KALBG, V5EZ75_KALBG, V5F0D6_KALBG, V5GFM0_KALBG, V5GK70_KALBG
Lactate dehydrogenase activity, and L-mandelate/L-lactate dehydrogenase, FMN-binding domain: V5EDT0_KALBG, V5EGV5_KALBG, V5ELA7_KALBG, V5EVA6_KALBG, V5F0D6_KALBG, V5GK70_KALBG
Glyoxylate cycle, and Isocitrate lyase: V5E471_KALBG, V5EF85_KALBG, V5EWR7_KALBG, V5GSJ3_KALBG, V5GSP1_KALBG
Pentose phosphate pathway, and Glycolytic process: V5E664_KALBG, V5E999_KALBG, V5EBV7_KALBG, V5ECB3_KALBG, V5EFE0_KALBG, V5EHE5_KALBG, V5EIX3_KALBG, V5EM54_KALBG, V5ENV0_KALBG, V5EP93_KALBG, V5EPN7_KALBG, V5ERB9_KALBG, V5ERQ5_KALBG, V5ESA3_KALBG, V5ESI4_KALBG, V5ESI8_KALBG, V5ESP5_KALBG, V5ETL1_KALBG, V5EU33_KALBG, V5EUA0_KALBG, V5EUE3_KALBG, V5EUN1_KALBG, V5EVG3_KALBG, V5EVI2_KALBG, V5EVS8_KALBG, V5EVZ6_KALBG, V5EWV2_KALBG, V5EXH5_KALBG, V5EXN0_KALBG, V5EYD4_KALBG, V5EZ02_KALBG, V5F009_KALBG, V5F074_KALBG, V5F0D8_KALBG, V5F0N6_KALBG, V5GEY7_KALBG, V5GF35_KALBG, V5GFH9_KALBG, V5GG01_KALBG, V5GHA1_KALBG, V5GJ41_KALBG, V5GL51_KALBG, V5GMT5_KALBG, V5GN23_KALBG, V5GPH4_KALBG, V5GTK0_KALBG
Pentose phosphate pathway, and Glycolytic process: V5E664_KALBG, V5E999_KALBG, V5EBV7_KALBG, V5ECB3_KALBG, V5EFE0_KALBG, V5EIX3_KALBG, V5EM54_KALBG, V5ENV0_KALBG, V5EP93_KALBG, V5EPN7_KALBG, V5ERB9_KALBG, V5ERQ5_KALBG, V5ESI4_KALBG, V5ESI8_KALBG, V5ESP5_KALBG, V5ETL1_KALBG, V5EU33_KALBG, V5EUA0_KALBG, V5EUE3_KALBG, V5EUN1_KALBG, V5EVG3_KALBG, V5EVI2_KALBG, V5EVS8_KALBG, V5EWV2_KALBG, V5EXH5_KALBG, V5EXN0_KALBG, V5EYD4_KALBG, V5EZ02_KALBG, V5F009_KALBG, V5F074_KALBG, V5F0D8_KALBG, V5F0N6_KALBG, V5GEY7_KALBG, V5GF35_KALBG, V5GFH9_KALBG, V5GG01_KALBG, V5GHA1_KALBG, V5GJ41_KALBG, V5GL51_KALBG, V5GN23_KALBG, V5GTK0_KALBG
Glycolytic process, and Pentose phosphate pathway: V5E999_KALBG, V5EBV7_KALBG, V5ECB3_KALBG, V5EFE0_KALBG, V5EIX3_KALBG, V5ENV0_KALBG, V5EP93_KALBG, V5EPN7_KALBG, V5ERB9_KALBG, V5ERQ5_KALBG, V5ESI4_KALBG, V5ESI8_KALBG, V5ESP5_KALBG, V5ETL1_KALBG, V5EU33_KALBG, V5EUA0_KALBG, V5EUE3_KALBG, V5EVI2_KALBG, V5EVS8_KALBG, V5EWV2_KALBG, V5EXH5_KALBG, V5EYD4_KALBG, V5EZ02_KALBG, V5F009_KALBG, V5F074_KALBG, V5F0D8_KALBG, V5GEY7_KALBG, V5GF35_KALBG, V5GFH9_KALBG, V5GHA1_KALBG, V5GJ41_KALBG, V5GTK0_KALBG
Glycolytic process, and Insulin effects increased synthesis of Xylulose-5-Phosphate: V5E999_KALBG, V5EBV7_KALBG, V5EFE0_KALBG, V5EIX3_KALBG, V5ENV0_KALBG, V5EP93_KALBG, V5EPN7_KALBG, V5ERB9_KALBG, V5ESI4_KALBG, V5ESP5_KALBG, V5ETL1_KALBG, V5EU33_KALBG, V5EUA0_KALBG, V5EUE3_KALBG, V5EVS8_KALBG, V5EWV2_KALBG, V5EXH5_KALBG, V5EYD4_KALBG, V5EZ02_KALBG, V5F009_KALBG, V5F074_KALBG, V5GF35_KALBG, V5GFH9_KALBG, V5GHA1_KALBG, V5GJ41_KALBG
Glycolytic process, and Insulin effects increased synthesis of Xylulose-5-Phosphate: V5E999_KALBG, V5EBV7_KALBG, V5EFE0_KALBG, V5EIX3_KALBG, V5ENV0_KALBG, V5EP93_KALBG, V5EPN7_KALBG, V5ESI4_KALBG, V5ESP5_KALBG, V5EU33_KALBG, V5EWV2_KALBG, V5EXH5_KALBG, V5EYD4_KALBG, V5EZ02_KALBG, V5F009_KALBG, V5GF35_KALBG, V5GHA1_KALBG, V5GJ41_KALBG
Glycolytic process, and Insulin effects increased synthesis of Xylulose-5-Phosphate: V5E999_KALBG, V5EFE0_KALBG, V5EPN7_KALBG, V5ESP5_KALBG, V5EU33_KALBG, V5EWV2_KALBG, V5EXH5_KALBG, V5EYD4_KALBG, V5EZ02_KALBG, V5GF35_KALBG, V5GHA1_KALBG, V5GJ41_KALBG
Glycolytic process: V5EPN7_KALBG, V5ESP5_KALBG, V5EU33_KALBG, V5EXH5_KALBG, V5EYD4_KALBG, V5GJ41_KALBG
Insulin effects increased synthesis of Xylulose-5-Phosphate, and Alpha-D-phosphohexomutase superfamily: V5E999_KALBG, V5EFE0_KALBG, V5EWV2_KALBG, V5EZ02_KALBG, V5GF35_KALBG
Mixed, incl. Contractile ring, and Fungal transcription factor: V5E3P4_KALBG, V5E453_KALBG, V5E6C6_KALBG, V5E826_KALBG, V5E9E7_KALBG, V5E9M7_KALBG, V5EAS6_KALBG, V5EFY2_KALBG, V5EGW4_KALBG, V5EH10_KALBG, V5EKD2_KALBG, V5EMH1_KALBG, V5ENW7_KALBG, V5ER24_KALBG, V5ERK7_KALBG, V5ERN8_KALBG, V5ESC4_KALBG, V5ESQ4_KALBG, V5ETL8_KALBG, V5ETV5_KALBG, V5EUJ2_KALBG, V5EVB2_KALBG, V5EVI1_KALBG, V5EVY1_KALBG, V5EW52_KALBG, V5EWG2_KALBG, V5EWX7_KALBG, V5EX69_KALBG, V5EXM4_KALBG, V5EXP7_KALBG, V5EY44_KALBG, V5EZT0_KALBG, V5F0K0_KALBG, V5F180_KALBG, V5F2Q8_KALBG, V5GG32_KALBG, V5GLY1_KALBG, V5GPF6_KALBG, V5GQG5_KALBG, V5GQU4_KALBG, V5GTA7_KALBG, V5GTN5_KALBG, V5GUR2_KALBG, V5GUU7_KALBG
Mixed, incl. Fructose-bisphosphate aldolase activity, and 6-phosphofructokinase complex: V5EBV7_KALBG, V5EIX3_KALBG, V5ENV0_KALBG, V5EP93_KALBG, V5ESI4_KALBG, V5F009_KALBG
Hexokinase, and Sugar-phosphatase activity: V5ERB9_KALBG, V5ETL1_KALBG, V5EUA0_KALBG, V5EVS8_KALBG, V5GFH9_KALBG
Mixed, incl. Contractile ring, and Fungal transcription factor: V5E3P4_KALBG, V5E453_KALBG, V5E6C6_KALBG, V5E826_KALBG, V5E9E7_KALBG, V5E9M7_KALBG, V5EAS6_KALBG, V5EFY2_KALBG, V5EGW4_KALBG, V5EH10_KALBG, V5EKD2_KALBG, V5EMH1_KALBG, V5ENW7_KALBG, V5ER24_KALBG, V5ERK7_KALBG, V5ERN8_KALBG, V5ESC4_KALBG, V5ESQ4_KALBG, V5ETL8_KALBG, V5ETV5_KALBG, V5EUJ2_KALBG, V5EVB2_KALBG, V5EVI1_KALBG, V5EVY1_KALBG, V5EWX7_KALBG, V5EXM4_KALBG, V5EXP7_KALBG, V5EY44_KALBG, V5F0K0_KALBG, V5F180_KALBG, V5F2Q8_KALBG, V5GG32_KALBG, V5GLY1_KALBG, V5GQG5_KALBG, V5GQU4_KALBG, V5GTA7_KALBG, V5GTN5_KALBG, V5GUR2_KALBG
Pentose-phosphate shunt, and Shikimate kinase: V5ECB3_KALBG, V5ERQ5_KALBG, V5ESI8_KALBG, V5EVI2_KALBG, V5F0D8_KALBG, V5GEY7_KALBG, V5GTK0_KALBG
Mixed, incl. Contractile ring, and HPP family: V5E3P4_KALBG, V5E453_KALBG, V5E6C6_KALBG, V5E9E7_KALBG, V5EFY2_KALBG, V5EGW4_KALBG, V5EKD2_KALBG, V5EMH1_KALBG, V5ENW7_KALBG, V5ER24_KALBG, V5ERK7_KALBG, V5ERN8_KALBG, V5ESC4_KALBG, V5ETL8_KALBG, V5ETV5_KALBG, V5EUJ2_KALBG, V5EVB2_KALBG, V5EVI1_KALBG, V5EVY1_KALBG, V5EWX7_KALBG, V5EXM4_KALBG, V5EXP7_KALBG, V5EY44_KALBG, V5F0K0_KALBG, V5F2Q8_KALBG, V5GG32_KALBG, V5GLY1_KALBG, V5GQG5_KALBG, V5GQU4_KALBG, V5GTA7_KALBG, V5GTN5_KALBG, V5GUR2_KALBG
D-ribose metabolic process, and Ribose-phosphate pyrophosphokinase: V5E664_KALBG, V5EUN1_KALBG, V5F0N6_KALBG, V5GG01_KALBG, V5GN23_KALBG
Mixed, incl. Contractile ring, and Smooth Muscle Contraction: V5E453_KALBG, V5E6C6_KALBG, V5E9E7_KALBG, V5EFY2_KALBG, V5EGW4_KALBG, V5EMH1_KALBG, V5ESC4_KALBG, V5ETL8_KALBG, V5EVB2_KALBG, V5EXP7_KALBG, V5EY44_KALBG, V5F0K0_KALBG, V5GLY1_KALBG, V5GQG5_KALBG, V5GTA7_KALBG, V5GTN5_KALBG, V5GUR2_KALBG
Glycine, serine and threonine metabolism, and Mitochondrial tRNA wobble uridine modification: V5E4E4_KALBG, V5E9U2_KALBG, V5ECN1_KALBG, V5EHI1_KALBG, V5ELW3_KALBG, V5ENP1_KALBG, V5ERL9_KALBG, V5ES39_KALBG, V5ESP6_KALBG, V5ET65_KALBG, V5ETQ3_KALBG, V5EV78_KALBG, V5EVJ4_KALBG, V5EWM7_KALBG, V5EWN6_KALBG, V5EXQ8_KALBG, V5EYY9_KALBG, V5EZD1_KALBG, V5F1J3_KALBG, V5F1Q6_KALBG, V5F1R7_KALBG, V5F317_KALBG, V5GLT9_KALBG, V5GMB3_KALBG, V5GMR0_KALBG, V5GQR3_KALBG, V5GVI1_KALBG
Mixed, incl. FAD dependent oxidoreductase, and Glycine metabolic process: V5E4E4_KALBG, V5E9U2_KALBG, V5ECN1_KALBG, V5EHI1_KALBG, V5ENP1_KALBG, V5ERL9_KALBG, V5ES39_KALBG, V5ET65_KALBG, V5ETQ3_KALBG, V5EVJ4_KALBG, V5EWM7_KALBG, V5EWN6_KALBG, V5EYY9_KALBG, V5EZD1_KALBG, V5F1J3_KALBG, V5F1Q6_KALBG, V5F1R7_KALBG, V5F317_KALBG, V5GLT9_KALBG, V5GMB3_KALBG, V5GQR3_KALBG
Mixed, incl. Glycine metabolic process, and FAD dependent oxidoreductase: V5ECN1_KALBG, V5EHI1_KALBG, V5ENP1_KALBG, V5ERL9_KALBG, V5ET65_KALBG, V5ETQ3_KALBG, V5EVJ4_KALBG, V5EWM7_KALBG, V5EYY9_KALBG, V5EZD1_KALBG, V5F1J3_KALBG, V5F1Q6_KALBG, V5F317_KALBG, V5GLT9_KALBG, V5GMB3_KALBG, V5GQR3_KALBG
Glycine metabolic process, and D-amino-acid oxidase: V5EHI1_KALBG, V5ENP1_KALBG, V5ERL9_KALBG, V5ETQ3_KALBG, V5EVJ4_KALBG, V5EYY9_KALBG, V5EZD1_KALBG, V5F1J3_KALBG, V5F317_KALBG, V5GLT9_KALBG
Glycine biosynthetic process, and D-amino-acid oxidase: V5ENP1_KALBG, V5ERL9_KALBG, V5ETQ3_KALBG, V5EZD1_KALBG, V5F1J3_KALBG
Aminopeptidase P, and FAD dependent oxidoreductase: V5E4E4_KALBG, V5E9U2_KALBG, V5ES39_KALBG, V5EWN6_KALBG, V5F1R7_KALBG
Mitochondrial tRNA wobble uridine modification, and Endoplasmic reticulum vesicle transporter: V5ELW3_KALBG, V5ESP6_KALBG, V5EV78_KALBG, V5GMR0_KALBG, V5GVI1_KALBG
Contractile ring, and RasGAP C-terminus: V5E453_KALBG, V5E9E7_KALBG, V5EGW4_KALBG, V5ESC4_KALBG, V5ETL8_KALBG, V5EVB2_KALBG, V5EXP7_KALBG, V5F0K0_KALBG, V5GLY1_KALBG, V5GQG5_KALBG, V5GTA7_KALBG, V5GTN5_KALBG
Tryptophan catabolism, and L-tryptophan decarboxylase activity: BNA5, V5EQF9_KALBG, katG, V5EVQ8_KALBG, V5EWL1_KALBG, V5EXJ0_KALBG, V5EXN3_KALBG, V5EZ23_KALBG, V5F0G5_KALBG, BNA4, V5GN30_KALBG, V5GPT8_KALBG
